Organism: Parabacteroides gordonii MS-1 = DSM 23371. Proteins placed by automatic annotation (unreviewed entries).

Sub-pathway: GMP from XMP (L-Gln route)
Step 1 of 1: GMP synthase (glutamine-hydrolyzing) (EC 6.3.5.2). Genes: guaA (HMPREF1536_03357, A0A0F5JDD9)
  XMP + L-glutamine + ATP + H2O = GMP + L-glutamate + AMP + diphosphate + 2 H(+) [RHEA:11680]

Not placed at a step:
Other members. Genes: HMPREF1536_03356 (A0A0F5JEC6)

Pathway: GMP biosynthesis (purine metabolism) in Parabacteroides gordonii MS-1 = DSM 23371.
